# Insulin secretion - Rhinolophus ferrumequinum (greater horseshoe bat)
KEGG pathway rfq04911
Organism: Rhinolophus ferrumequinum (greater horseshoe bat) (Eukaryotes > Animals > Mammals > Chiroptera)
The steps and any description are KEGG's general ones. This genome's genes are matched to them by orthology.
Class: Organismal Systems > Endocrine system

## Interactions and regulation (reference wiring, genes placed by orthology)
Key: -> activation, -| inhibition, => induced expression, =| repressed expression, --- binding, -+- dissociation, ..> indirect effect, -/- lost interaction, ... state change.
ATP -| TRPM4; ABCC8
Calcium cation -> CAMK2B group (CAMK2B, CAMK2A, CAMK2G, CAMK2D)
GCG -> GLP1R
GLP1R -> GNAS/117015708 [GNAS]
GNAS/117015708 [GNAS] -> ADCY1 group (ADCY1, ADCY2, ADCY3, ADCY4, ADCY5, ADCY6, ADCY7, ADCY8, ADCY9)
ADCY1 group -> 3',5'-Cyclic AMP
3',5'-Cyclic AMP -> PRKACB/PRKACA; RAPGEF4
PRKACB/PRKACA -> CREB1 group (CREB1, ATF2, ATF4, CREB3L4, CREB3L2, CREB3L1, CREB3, CREB3L3, CREB5, ATF6B); CACNA1C group (CACNA1C, CACNA1D, CACNA1F, CACNA1S); PDX1; ITPR3
PRKACB/PRKACA -| ABCC8
PDX1 => INS
CREB1 group => INS
RAPGEF4 -> the complex of RIMS2 + PCLO; RYR2
RAPGEF4 -| ABCC8
the complex of RIMS2 + PCLO -> RAB3A
GIP -> GPR119
GPR119 -> GNAS/117015708 [GNAS]
ADCYAP1 -> ADCYAP1R1
ADCYAP1R1 -> GNAS/117015708 [GNAS]; GNAQ/GNA11
GNAQ/GNA11 -> PLCB1 group (PLCB1, PLCB4, PLCB2, PLCB3)
PLCB1 group -> D-myo-Inositol 1,4,5-trisphosphate; Diacylglycerol
D-myo-Inositol 1,4,5-trisphosphate -> ITPR3
Diacylglycerol -> PRKCA/PRKCB/PRKCG
CCK -> CCKAR
CCKAR -> GNAQ/GNA11
Acetylcholine -> CHRM3
CHRM3 -> GNAQ/GNA11
Fatty acid -> FFAR1
FFAR1 -> GNAQ/GNA11

## Genes
FXYD2 (117030253): sodium/potassium-transporting ATPase subunit gamma-like isoform X1 [K01538]
ATP1A1 (117014324): sodium/potassium-transporting ATPase subunit alpha-1 [K01539; EC 7.2.2.13]
117014362: sodium/potassium-transporting ATPase subunit alpha-2 isoform X1 [K01539; EC 7.2.2.13]
ATP1A3 (117035060): sodium/potassium-transporting ATPase subunit alpha-3 [K01539; EC 7.2.2.13]
ATP1B2 (117013437): sodium/potassium-transporting ATPase subunit beta-2 [K01540]
ATP1B1 (117015117): sodium/potassium-transporting ATPase subunit beta-1 [K01540]
ATP1B4 (117035942): protein ATP1B4 [K01540]
ATP1B3 (117037170): sodium/potassium-transporting ATPase subunit beta-3 [K01540]
PRKCA (117012818): protein kinase C alpha type isoform X1 [K02677; EC 2.7.11.13]
CHRM3 (117018403): muscarinic acetylcholine receptor M3 [K04131]
CCKAR (117021973): cholecystokinin receptor type A [K04194]
FFAR1 (117034969): free fatty acid receptor 1 [K04325]
PRKACB (117027001): cAMP-dependent protein kinase catalytic subunit beta isoform X1 [K04345; EC 2.7.11.11]
PRKACA (117037860): cAMP-dependent protein kinase catalytic subunit alpha [K04345; EC 2.7.11.11]
RAPGEF4 (117026182): rap guanine nucleotide exchange factor 4 isoform X1 [K04351]
ATF4 (117028134): cyclic AMP-dependent transcription factor ATF-4 [K04374]
ATF2 (117025773): cyclic AMP-dependent transcription factor ATF-2 isoform X1 [K04450]
CAMK2B (117012276): calcium/calmodulin-dependent protein kinase type II subunit beta isoform X1 [K04515; EC 2.7.11.17]
CAMK2A (117016683): calcium/calmodulin-dependent protein kinase type II subunit alpha isoform X1 [K04515; EC 2.7.11.17]
CAMK2G (117035828): calcium/calmodulin-dependent protein kinase type II subunit gamma isoform X1 [K04515; EC 2.7.11.17]
CAMK2D (117038075): LOW QUALITY PROTEIN: calcium/calmodulin-dependent protein kinase type II subunit delta [K04515; EC 2.7.11.17]
INS (117030020): insulin [K04526]
STX1A (117024703): syntaxin 1A [K04560]
GLP1R (117015682): glucagon-like peptide 1 receptor [K04581]
ADCYAP1R1 (117012353): pituitary adenylate cyclase-activating polypeptide type I receptor isoform X1 [K04587]
GNAS (117015705): guanine nucleotide-binding protein G(s) subunit alpha isoforms XLas isoform X1 [K04632]
117015708: neuroendocrine secretory protein 55 [K04632]
GNAQ (117031869): guanine nucleotide-binding protein G(q) subunit alpha [K04634]
GNA11 (117037515): guanine nucleotide-binding protein subunit alpha-11 [K04635]
CACNA1C (117029264): voltage-dependent L-type calcium channel subunit alpha-1C isoform X1 [K04850]
CACNA1D (117036785): voltage-dependent L-type calcium channel subunit alpha-1D isoform X1 [K04851]
CACNA1F (117023033): voltage-dependent L-type calcium channel subunit alpha-1F isoform X1 [K04853]
CACNA1S (117018578): voltage-dependent L-type calcium channel subunit alpha-1S isoform X1 [K04857]
KCNMA1 (117035928): potassium large conductance calcium-activated channel subfamily M alpha member 1 [K04936]
KCNMB1 (117016916): potassium large conductance calcium-activated channel subfamily M beta member 1 [K04937]
KCNMB2 (117036735): potassium large conductance calcium-activated channel subfamily M beta member 2 [K04938]
KCNMB3 (117035070): potassium large conductance calcium-activated channel subfamily M beta member 3 [K04939]
KCNMB4 (117028192): potassium large conductance calcium-activated channel subfamily M beta member 4 [K04941]
KCNN1 (117038560): small conductance calcium-activated potassium channel protein 1 isoform X1 [K04942]
KCNN2 (117025279): small conductance calcium-activated potassium channel protein 2 isoform X1 [K04943]
KCNN3 (117014571): small conductance calcium-activated potassium channel protein 3 isoform X1 [K04944]
KCNN4 (117035504): intermediate conductance calcium-activated potassium channel protein 4 [K04945]
ITPR3 (117020871): inositol 1,4,5-trisphosphate receptor type 3 [K04960]
RYR2 (117018496): ryanodine receptor 2 isoform X1 [K04962]
TRPM4 (117035139): transient receptor potential cation channel subfamily M member 4 [K04979]
KCNJ11 (117031349): ATP-sensitive inward rectifier potassium channel 11 [K05004]
ABCC8 (117031244): ATP-binding cassette subfamily C (CFTR/MRP) member 8 [K05032]
CCK (117036997): cholecystokinin [K05226]
GIP (117013903): gastric inhibitory polypeptide [K05258]
GCG (117025801): glucagon isoform X1 [K05259]
ADCYAP1 (117011995): pituitary adenylate cyclase-activating polypeptide [K05262]
PLCB1 (117015870): 1-phosphatidylinositol 4,5-bisphosphate phosphodiesterase beta-1 isoform X1 [K05858; EC 3.1.4.11]
PLCB4 (117015942): 1-phosphatidylinositol 4,5-bisphosphate phosphodiesterase beta-4 isoform X1 [K05858; EC 3.1.4.11]
PLCB2 (117024110): 1-phosphatidylinositol 4,5-bisphosphate phosphodiesterase beta-2 [K05858; EC 3.1.4.11]
PLCB3 (117030619): 1-phosphatidylinositol 4,5-bisphosphate phosphodiesterase beta-3 [K05858; EC 3.1.4.11]
CREB1 (117025697): cyclic AMP-responsive element-binding protein 1 isoform X1 [K05870]
SLC2A1 (117027370): solute carrier family 2, facilitated glucose transporter member 1 [K07299]
SLC2A2 (117012522): MFS transporter, SP family, solute carrier family 2 (facilitated glucose transporter), member 2 [K07593]
PDX1 (117021470): insulin promoter factor 1 [K07594]
RAB3A (117037913): ras-related protein Rab-3A [K07882]
ADCY1 (117012305): adenylate cyclase type 1 isoform X1 [K08041; EC 4.6.1.1]
ADCY2 (117025090): adenylate cyclase type 2 [K08042; EC 4.6.1.1]
ADCY3 (117032856): adenylate cyclase type 3 isoform X1 [K08043; EC 4.6.1.1]
ADCY4 (117024169): adenylate cyclase type 4 isoform X1 [K08044; EC 4.6.1.1]
ADCY5 (117031053): adenylate cyclase type 5 isoform X1 [K08045; EC 4.6.1.1]
ADCY6 (117028303): adenylate cyclase type 6 [K08046; EC 4.6.1.1]
ADCY7 (117034378): adenylate cyclase type 7 isoform X1 [K08047; EC 4.6.1.1]
ADCY8 (117033942): adenylate cyclase type 8 isoform X1 [K08048; EC 4.6.1.1]
ADCY9 (117019474): adenylate cyclase type 9 [K08049; EC 4.6.1.1]
GPR119 (117022959): glucose-dependent insulinotropic receptor [K08424]
CREB5 (117012438): cyclic AMP-responsive element-binding protein 5 isoform X1 [K09047]
CREB3L4 (117015251): cyclic AMP-responsive element-binding protein 3-like protein 4 isoform X1 [K09048]
CREB3L2 (117018063): cyclic AMP-responsive element-binding protein 3-like protein 2 isoform X1 [K09048]
CREB3L1 (117031331): cyclic AMP-responsive element-binding protein 3-like protein 1 [K09048]
CREB3 (117031476): cyclic AMP-responsive element-binding protein 3 [K09048]
CREB3L3 (117037901): cyclic AMP-responsive element-binding protein 3-like protein 3 isoform X1 [K09048]
ATF6B (117016491): cyclic AMP-dependent transcription factor ATF-6 beta [K09049]
GCK (117012405): hexokinase-4 isoform X1 [K12407; EC 2.7.1.2]
VAMP2 (117013790): vesicle-associated membrane protein 2 [K13504]
RIMS2 (117033681): regulating synaptic membrane exocytosis protein 2 [K15297]
PCLO (117012117): protein piccolo [K16882]
SNAP25 (117015851): synaptosomal-associated protein 25 [K18211]
PRKCB (117019414): protein kinase C beta type isoform X1 [K19662; EC 2.7.11.13]
PRKCG (117035150): protein kinase C gamma type [K19663; EC 2.7.11.13]
